A KEGG organism pathway
Organism: Pseudomonas phenolilytica (Prokaryotes > Bacteria > other Gammaproteobacteria > Pseudomonas)
Derived from the reference map by orthology, which does not show that the pathway is active here.

## Reaction sequence 1
1. L-Serine => O-Acetyl-L-serine. L-Serine + Acetyl-CoA <=> O-Acetyl-L-serine + CoA (R00586, EC 2.3.1.30). Catalysed by serine O-acetyltransferase: cysE (HU825_11190).
2. O-Acetyl-L-serine + Hydrogen sulfide => L-Cysteine. O-Acetyl-L-serine + Hydrogen sulfide <=> L-Cysteine + Acetate (R00897, EC 2.5.1.47). Catalysed by cysteine synthase: cysK (HU825_11635).

## Reaction sequence 2
1. Sulfate <=> Adenylyl sulfate. ATP + Sulfate <=> Diphosphate + Adenylyl sulfate (R00529, EC 2.7.7.4). Catalysed by bifunctional enzyme CysN/CysC: cysN (HU825_09270); sulfate adenylyltransferase subunit 2: cysD (HU825_09265).
2. Adenylyl sulfate => 3'-Phosphoadenylyl sulfate. ATP + Adenylyl sulfate <=> ADP + 3'-Phosphoadenylyl sulfate (R00509, EC 2.7.1.25). Catalysed by bifunctional enzyme CysN/CysC: cysN.
3. 3'-Phosphoadenylyl sulfate => Sulfite. Thioredoxin + 3'-Phosphoadenylyl sulfate <=> Thioredoxin disulfide + Sulfite + Adenosine 3',5'-bisphosphate (R02021, EC 1.8.4.8). Catalysed by phosphoadenosine phosphosulfate reductase: HU825_16385.
4. Sulfite <=> Hydrogen sulfide. Hydrogen sulfide + 3 NADP+ + 3 H2O <=> Sulfite + 3 NADPH + 3 H+ (R00858, EC 1.8.1.2). Catalysed by sulfite reductase (NADPH) hemoprotein beta-component: HU825_15355.

## Reaction sequence 3 (genes listed for only part of it)
1. S,S-Dimethyl-beta-propiothetin => 3-(Methylthio)propanoate. Reaction R10333. No gene is listed for this step.
2. 3-(Methylthio)propanoate => 3-(Methylthio)propanoyl-CoA. ATP + 3-(Methylthio)propanoate + CoA <=> AMP + Diphosphate + 3-(Methylthio)propanoyl-CoA (R10820, EC 6.2.1.44). Catalysed by 3-(methylthio)propionyl---CoA ligase: HU825_12945.
3. 3-(Methylthio)propanoyl-CoA => 3-(Methylthio)acryloyl-CoA. 3-(Methylthio)propanoyl-CoA + Acceptor <=> 3-(Methylthio)acryloyl-CoA + Reduced acceptor (R11130, EC 1.3.99.41). Catalysed by 3-(methylsulfanyl)propanoyl-CoA dehydrogenase: HU825_03270, HU825_03275, HU825_03705, HU825_06255.
4. 3-(Methylthio)acryloyl-CoA => Methanethiol + Acetaldehyde. Reaction R10936. No gene is listed for this step.

## Further reactions
- Thiosulfate => Sulfate. Thiosulfate + 5 H2O + 8 Ferricytochrome c <=> 2 Sulfate + 8 Ferrocytochrome c + 10 H+ (R10151). Catalysed by sulfur-oxidizing protein SoxY: HU825_15590.
- 3'-Phosphoadenylyl sulfate => Adenylyl sulfate. 3'-Phosphoadenylyl sulfate + H2O <=> Adenylyl sulfate + Orthophosphate (R00508, EC 3.1.3.7). Catalysed by 3'(2'), 5'-bisphosphate nucleotidase: cysQ (HU825_03670).
- O-Succinyl-L-homoserine + Hydrogen sulfide => Succinate + L-Homocysteine. O-Succinyl-L-homoserine + Hydrogen sulfide <=> L-Homocysteine + Succinate (R01288, EC 2.5.1.-). Catalysed by O-succinylhomoserine sulfhydrylase: HU825_13380.
- Thiosulfate => Sulfite. Thiosulfate + Cyanide ion <=> Sulfite + Thiocyanate (R01931, EC 2.8.1.1). Catalysed by thiosulfate/3-mercaptopyruvate sulfurtransferase: HU825_00185, HU825_02840; thiosulfate sulfurtransferase: glpE (HU825_07505).
- L-Homoserine => O-Succinyl-L-homoserine. Succinyl-CoA + L-Homoserine <=> CoA + O-Succinyl-L-homoserine (R01777, EC 2.3.1.46). Catalysed by homoserine O-acetyltransferase/O-succinyltransferase: HU825_06525.
- Alkanesulfonate => Sulfite. Alkanesulfonate + Reduced FMN + Oxygen <=> Aldehyde + FMN + Sulfite + H2O (R07210, EC 1.14.14.5). Catalysed by FMN reductase: ssuE (HU825_14340); alkanesulfonate monooxygenase: ssuD (HU825_14330).
- Methanesulfonic acid => Sulfite. Methanesulfonic acid + Reduced FMN + Oxygen <=> FMN + Sulfite + H2O + Formaldehyde (R10206, EC 1.14.14.34, 1.14.14.5). Catalysed by FMN reductase: ssuE; alkanesulfonate monooxygenase: ssuD.

## Other genes on the map
- HU825_14385: sulfate ABC transporter substrate-binding protein [K23163]
- cysT (HU825_14390): sulfate ABC transporter permease subunit CysT [K02046]
- cysW (HU825_14395): sulfate ABC transporter permease subunit CysW [K02047]
- HU825_14400: sulfate ABC transporter ATP-binding protein [K02045; EC 7.3.2.3]
- HU825_14335: sulfonate ABC transporter substrate-binding protein [K15553]
- ssuC (HU825_14325): aliphatic sulfonate ABC transporter permease SsuC [K15554]
- ssuB (HU825_14320): aliphatic sulfonates ABC transporter ATP-binding protein [K15555; EC 7.6.2.14]

The pathway described above: Sulfur metabolism - Pseudomonas phenolilytica
KEGG pathway pphn00920
Class: Metabolism > Energy metabolism

## Modules complete in this genome
- Cysteine biosynthesis, serine => cysteine (M00021)
